A pathway in Pan troglodytes.

Interactions (the order is not curated; it follows the arrows of the diagram):
1. Exercise leads to ptr-mir-222
2. ptr-mir-222 inhibits HMBOX1
3. ptr-mir-222 inhibits CDKN1B
4. ptr-mir-222 inhibits (HIPK2, HIPK1)
5. HMBOX1 inhibits Growth, Proliferation and Cardiac Repair (dashed line)
6. CDKN1B inhibits Growth, Proliferation and Cardiac Repair (dashed line)
7. (HIPK2, HIPK1) inhibits Growth, Proliferation and Cardiac Repair (dashed line)

Genes and proteins (5): CDKN1B, HMBOX1, HIPK2, ptr-mir-222, HIPK1

Pathway name: miR-222 in exercise-induced cardiac growth
Pan troglodytes pathway, WikiPathways WP3938
This pathway was inferred from Mus musculus pathway "miR-222 in Exercise-Induced Cardiac Growth", WP2928 revision 87837, with a 80.0% conversion rate.
Classified as: cardiac muscle cell; microRNA pathway; regulatory pathway

miR-222 is necessary for exercise-induced cardiac growth and protects against pathological cardiac remodeling.

Proteins on this pathway have targeted assays available via the CPTAC Assay Portal.

Diagram labels: Cardiomyocyte
References:
- Liu X et al. (2015) miR-222 Is Necessary for Exercise-Induced Cardiac Growth and Protects against Pathological Cardiac Remodeling. Cell Metab. PMID 25863248